Glycosylation and related congenital defects
Organism: Equus caballus. WikiPathways WP4521.
This pathway was inferred from Homo sapiens pathway WP4521.gpml (WP4521_r136640) with a 96.0% conversion rate.
Classified as: disease pathway; N-acetylglucosamine, N-acetylmannosamine and N-acetylneuraminic acid dissimilation pathway; autosomal recessive disease; congenital disorder of glycosylation; inherited metabolic disorder; altered carbohydrate metabolic pathway

Glycosylation is the most common postranslational modification. Defects in this pathway lead to autosomal recessive disorders, called congenital disorders of glycosylation (CDG). Up to date about 50 CDGs have been identified and more are expected to be discovered. This category of metabolic disorders can be divided into four basic groups depending on where the glycosylation process occurs on the molecule. The depicts pathway depicts the group of N-glycosylation. Generally, N-glycosylation processes spread over three cellular compartments - cytosol, endoplasmic reticulum and Golgi apparatus. The associated mortality rate  in combination with the limited treatment options for CDG, points out the relevance for further investigations of this pathway. Disorders resulting from an enzyme defect are highlighted in pink. This pathway was inspired by Chapter 30 of the book of Blau (ISBN 3642403360 (978-3642403361)).

How the pathway is wired (the order is not curated; it follows the arrows of the diagram):
1. Mevalonate => Polyprenol (Rhea 54384)
2. Polyprenol => Dolichol (catalysed by SRD5A3; linked disease: Steroid 5 alpha-reductase 2 deficiency; Rhea 34281)
3. Dolichol => Dolichol phosphate (catalysed by DOLK; linked disease: Dolichol kinase deficiency - CDG - Im; Rhea 13134)
4. Dolichol phosphate => Dolichol-PP
5. Dolichol-PP => GlcNAc-PP-Dol (catalysed by DPAGT1; linked disease: UDP-GlcNac:Dol-P-GlcNac- P-transferase deficiency - Ij; Rhea 13290; PMID 29459785)
6. GlcNAc-PP-Dol => GlcNAc2-PP-Dol (catalysed by DPAGT1; linked disease: UDP-GlcNac:Dol-P-GlcNac- P-transferase deficiency - Ij; Rhea 23381; Added same Rhea ID as for reaction catalyzed through ALG13, however, DPAGT1 is not linked to this interaction in Rhea or UniProt.)
7. GlcNAc-PP-Dol => GlcNAc2-PP-Dol (catalysed by ALG13; Rhea 23381)
8. GlcNAc2-PP-Dol => ManGlcNAc2-PP-Dol (catalysed by ALG1; linked disease: Mannosyltransferase- 1-deficiency-CDG-Ik; Rhea 13866)
9. ManGlcNAc2-PP-Dol => Man2GIcNAc2PP-Dol (catalysed by ALG2; linked disease: Mannosyltransferase- 2-deficiency-CDG-Ii; Rhea 29516)
10. Man2GIcNAc2PP-Dol => Man3GIcNAc2-PP-Dol
11. Man3GIcNAc2-PP-Dol => Man4GIcNAc2-PP-Dol (catalysed by ALG11; linked disease: Mannosyltransferase4- 5-deficiency (ALG11-CDG-Ip); Rhea 29524)
12. Man4GIcNAc2-PP-Dol => Man5GIcNAc2-PP-Dol (catalysed by ALG11; linked disease: Mannosyltransferase4- 5-deficiency (ALG11-CDG-Ip); Rhea 29524)
13. Man5GIcNAc2-PP-Dol + dolichyl beta-D-mannosyl phosphate => Man5-GlcNac2-PP-Dol + dolichyl phosphate (catalysed by ALG3; linked disease: Mannosyltransferase6 deficiency (CDG-Ic); Rhea 29528)
14. Man5-GlcNac2-PP-Dol + Dol-P-Man -> Man6-GlcNac2-PP-Dol (catalysed by MPDU1; linked disease: Dol-P-Man utilization 1 deficiency (CDG-1f); dashed line)
15. Man6-GlcNac2-PP-Dol => Man7-GlcNac2-PP-Dol (catalysed by ALG9; linked disease: Mannosyltransferase 7-9 deficiency (CDG-II); PMID 15987956)
16. Man7-GlcNac2-PP-Dol => Man8-GlcNac2-PP-Dol (catalysed by ALG12; linked disease: Mannosyltransferase-8- deficiency-CDG-Ig (CDG-1g); Rhea 29536)
17. Man8-GlcNac2-PP-Dol + dolichyl beta-D-mannosyl phosphate => Man9-GlcNac2-PP-Dol + dolichyl phosphate (catalysed by ALG9; linked disease: Mannosyltransferase 7-9 deficiency (CDG-II); Rhea 29540; PMID 15987956)
18. Man9-GlcNac2-PP-Dol => GlcMan9-GlcNac2-PP-Dol (catalysed by ALG6; linked disease: Glucosyltransferase-1- deficiency-CDG-Ic (CDG1c); Rhea 30636)
19. GlcMan9-GlcNac2-PP-Dol => Glc2Man9-GlcNac2-PP-Dol (catalysed by ALG8; linked disease: Glucosyltransferase 2 deficiency (CDG-Ih); Rhea 31308)
20. Glc2Man9-GlcNac2-PP-Dol => Glc3Man9-GlcNac2-PP-Dol (catalysed by ALG8; linked disease: Glucosyltransferase 2 deficiency (CDG-Ih))
21. Glc3Man9-GlcNac2-PP-Dol -> Glc3Man9-GlcNac2-Prot (catalysed by TUSC3, MAGT1; linked disease: Oligosaccharyl-transferase -subunit-tusc-3-deficiency, Magnesium transporter 1 deficiency (MAGT1-CDG); dashed line; PMID 24685145, 12887896)
22. Glc3Man9-GlcNac2-Prot => Glc2Man9-GlcNac2-Prot + beta-D-glucose (catalysed by MOGS; linked disease: Glucosidase-1- deficiency- CDG-IIb (CDG-2b); Rhea 55989; PMID 10788335)
23. Glc2Man9-GlcNac2-Prot -> Man3-GlcNac3-Prot (dashed line)
24. Man3-GlcNac3-Prot + UDP-N-acetyl alpha-D-glucosamine => Man3-GlcNac4-Prot + UDP (catalysed by MGAT2; linked disease: N-acetylglucosaminyltransferase 2 deficiency (CDG-IIa); Rhea 12942; PMID 6366476, 7635144, 29666272)
25. Man3-GlcNac3-Prot -> SiaGalMan3-GlcNac3-Prot (dashed line)
26. Man3-GlcNac4-Prot => Gal2Man3-GlcNac4-Prot (catalysed by B4GALT1; linked disease: Beta-1,4-galactosyltransferase- 1-deficiency-CDG-IId (CDG-2d); PMID 11901181)
27. Gal2Man3-GlcNac4-Prot => Sia2Gal2Man3-GlcNac4-Prot
28. ALG14 modifies ALG13 (ALG14 may anchor ALG13 to the ER; PMID 16100110)
29. MAGT1 -> Magnesium transporter 1 deficiency (MAGT1-CDG) (dashed line; PMID 23871722)
30. Fructose 6-phosphate => Mannose 6-phosphate (catalysed by MPI; linked disease: Phosphomannose-isomerase- deficiency- CDG-Ib (CDG-1b); Rhea 12358)
31. Mannose 6-phosphate => Mannose 1-phosphate (catalysed by PMM2; linked disease: Phosphomannomutase-2- deficiency- CDG-Ia (CDG-1a); Rhea 11142; PMID 11058895, 10527672, 17166182)
32. Mannose 1-phosphate => GDP-mannose (catalysed by GMPPB; Rhea 15230)
33. GDP-mannose + Dolichyl phosphate => Dol-P-Man + GDP (catalysed by DPM1; linked disease: GDP-Man:Dol-P mannosyltransferase subunit 1 deficiency-CDG Ie (CDG-1e); dashed line; Rhea 21185)
34. DPM2 stimulates DPM1 (PMID 10835346)
35. DPM2 binds DPM3 (PMID 10835346)

Members (25): DOLK, ALG13, DPAGT1, GMPPB, B4GALT1, DPM2, MGAT2, MOGS, TUSC3, MAGT1, ALG8, ALG6, ALG9, ALG12, MPDU1, ALG3, MPI, PMM2, DPM1, DPM3, SRD5A3, ALG1, ALG11, ALG2, ALG14

Compounds: dolichyl phosphate, UDP, beta-D-glucose, UDP-N-acetyl alpha-D-glucosamine, GlcNAc-PP-Dol, dolichyl beta-D-mannosyl phosphate, Dolichyl phosphate, GDP, Man5-GlcNac2-PP-Dol, Man8-GlcNac2-PP-Dol, Man7-GlcNac2-PP-Dol, Man6-GlcNac2-PP-Dol, Man9-GlcNac2-PP-Dol, Glc3Man9-GlcNac2-PP-Dol, Glc2Man9-GlcNac2-PP-Dol, GlcMan9-GlcNac2-PP-Dol, Glc2Man9-GlcNac2-Prot, Glc3Man9-GlcNac2-Prot, Man3-GlcNac4-Prot, Man3-GlcNac3-Prot, Sia2Gal2Man3-GlcNac4-Prot, Gal2Man3-GlcNac4-Prot, SiaGalMan3-GlcNac3-Prot, GDP-mannose, Dol-P-Man, Mannose 6-phosphate, Mannose 1-phosphate, Fructose 6-phosphate, Man5GIcNAc2-PP-Dol, Dolichol phosphate, Dolichol-PP, Man3GIcNAc2-PP-Dol, Man4GIcNAc2-PP-Dol, Dolichol, Polyprenol, Man2GIcNAc2PP-Dol, Mevalonate, ManGlcNAc2-PP-Dol, GlcNAc2-PP-Dol

Diagram labels: Golgi apparatus; Endoplasmic reticulum; Pathological role of MAGT1 related to mental retardation is questionable.
Notes on components:
- DOLK: Dolichol kinase, Book label: 30.38
- ALG13: Labelled in UniProt as Putative bifunctional UDP-N-acetylglucosamine transferase and deubiquitinase ALG13.
- ALG13: Found manually through RHEA identifier. This enzyme was not indicated in the Blau Book, but it catalyzes this exact reaction.
- DPAGT1: In UniProt described as UDP-N-acetylglucosamine--dolichyl-phosphate N-acetylglucosaminephosphotransferase.
- DPAGT1: Found manually through RHEA identifier reaction. Not indicated in the Blau Book Chapter 30.
- GlcNAc-PP-Dol: In RHEA: N-acetyl-α-D-glucosaminyl-diphosphodolichol
- GMPPB: AKA mannose-1-phosphate guanylyltransferase [https://en.wikipedia.org/wiki/Mannose-1-phosphate_guanylyltransferase]
- B4GALT1: AKA B4GALT1; beta-1,4-galactosyltransferase 1; book label: 30.34
- MGAT2: AKA MGAT2; N-acetylglucosaminyltransferase 2; book label: 30.13
- MGAT2: Function"Plays an essential role in protein N-glycosylation. Catalyzes the transfer of N-acetylglucosamine (GlcNAc) onto the free terminal mannose moiety in the core structure of the nascent N-linked glycan chain, giving rise to the second branch in complex glycans." [https://www.uniprot.org/uniprot/Q10469]
- MOGS: AKA GCS1; Glucosidase 1; book label: 30.14
- MOGS: Function:"Cleaves the distal alpha 1,2-linked glucose residue from the Glc3Man9GlcNAc2 oligosaccharide precursor in a highly specific manner." [https://www.uniprot.org/uniprot/Q13724]
- TUSC3: AKA TUSC3; oligosaccharyltransferase subunit tusc 3; book label: 30.15
- MAGT1: Aka MAGT1; magnesium transporter 1
- ALG8: AKA ALG8; Glucosyltransferase 2; book label: 30.6
- ALG6: Aka ALG6; glucosyltransferase 1; book label: 30.3
- ALG9: book label: 30.10
- ALG12: AKA ALG12, Mannosyltransferase 8; book label: 30.5
- ALG9: Aka ;mannosyltransferase 7-9; Book label: 30.10
- MPDU1: AKA MPDU1; Dol-P-Man utilization 1; Book label: 30.33
- ALG3: AKA ALG3, mannosyltransferase 6; Book label: 30.4
- ALG3: Function:"Adds the first Dol-P-Man derived mannose in an alpha-1,3 linkage to Man5GlcNAc2-PP-Dol" [https://www.uniprot.org/uniprot/Q92685]
- MPI: AKA MPI, phosphomannose isomerase; Book label: 30.2
- PMM2: AKA PMM, phosphomannomutase 2; book label: 30.1
- DPM1: AKA DPM1, GDP-Man:Dol-P mannosyltransferase subunit 1; book label: 30.31
- DPM3: AKA DPM3, GDP-Man:Dol-P mannosyltransferase 3; book label: 30.32
- DPM3: "Stabilizer subunit of the dolichol-phosphate mannose (DPM) synthase complex; tethers catalytic subunit DPM1 to the ER" [https://www.uniprot.org/uniprot/Q9P2X0]
- Dolichol phosphate: In RHEA stated as dolichyl phosphate, and in this reaction it results in a -2 charge.
- Dolichol-PP: In CheBi known as Dolichol diphosphate
- SRD5A3: Known as polyprenol reductase, which catalyzes reduction of the alpha-isoprene subunit of polyprenol. But also known to have steroid dehydrogenase activity. Book label:30.39
- ALG1: Chitobiosyldiphosphodolichol beta-mannosyltransferase mediates the hexosyl group transfer.
- ALG1: In Blau Book known as Mannosyltransferase 1, label: 30.9
- DPAGT1: Also known as UDP-N-acetylglucosamine-dolichyl-phosphate N-acetylglucosaminephosphotransferase, which transfers the hexosyl group. Book label: 30.8
- ALG11: GDP-Man:Man(3)GlcNAc(2)-PP- Dol alpha-1,2-mannosyltransferase; Book label: 30.11
- Dolichol: Full name in RHEA: di-trans,poly-cis-dolichol
- Polyprenol: In RHEA and UniProt known as di-trans,cis-polyprenol.
- ALG2: Alpha-1,3/1,6- mannosyltransferase ALG2; Book label: 30.7
- GlcNAc2-PP-Dol: Aka N-acetylglucosamine
Literature for components:
- DPM2: PMID 10944123, 10835346
- TUSC3: PMID 18452889
- MPI: PMID 10980531
- DPM3: PMID 10835346
- SRD5A3: PMID 20637498, 17986282, 10898110
- ALG11: PMID 20080937, 16878994
- Dolichol: PMID 15741281, 25270028
- Polyprenol: PMID 29297247
- Mevalonate: PMID 5288798
- ALG2: PMID 12684507
- ALG14: PMID 29874875
References:
- De Praeter CM et al. (2000) A novel disorder caused by defective biosynthesis of N-linked oligosaccharides due to glucosidase I deficiency. Am J Hum Genet. PMID 10788335
- Maeda Y et al. . PMID 10835346
- Rind N et al. (2010) A severe human metabolic disease caused by deficiency of the endoplasmatic mannosyltransferase hALG11 leads to congenital disorder of glycosylation-Ip. Hum Mol Genet. PMID 20080937
- Wu X et al. (2003) Deficiency of UDP-GlcNAc:Dolichol Phosphate N-Acetylglucosamine-1 Phosphate Transferase (DPAGT1) causes a novel congenital disorder of Glycosylation Type Ij. Hum Mutat. PMID 12872255
- Blau et al. (2014) Physician's Guide to the Diagnosis, Treatment, and Follow-Up of inherited Metabolic Diseases ISBN 978-3-642400337-8. ISBN 9783642403361
- Schollen E et al. (2000) Genomic organization of the human phosphomannose isomerase (MPI) gene and mutation analysis in patients with congenital disorders of glycosylation type Ib (CDG-Ib). Hum Mutat. PMID 10980531
- Hansske B et al. (2002) Deficiency of UDP-galactose:N-acetylglucosamine beta-1,4-galactosyltransferase I causes the congenital disorder of glycosylation type IId. J Clin Invest. PMID 11901181
- Gao XD et al. (2005) Alg14 recruits Alg13 to the cytoplasmic face of the endoplasmic reticulum to form a novel bipartite UDP-N-acetylglucosamine transferase required for the second step of N-linked glycosylation. J Biol Chem. PMID 16100110
- Niehues R et al. (1998) Carbohydrate-deficient glycoprotein syndrome type Ib. Phosphomannose isomerase deficiency and mannose therapy. J Clin Invest. PMID 9525984
- Cormier-Daire V et al. (2000) Congenital disorders of glycosylation IIa cause growth retardation, mental retardation, and facialdysmorphism. J Med Genet. PMID 11228641
- Makridakis NM et al. (2000) Biochemical and pharmacogenetic dissection of human steroid 5 alpha-reductase type II. Pharmacogenetics. PMID 10898110
- Matthijs G et al. (1999) Phosphomannomutase deficiency: the molecular basis of the classical Jaeken syndrome (CDGS type Ia). Mol Genet Metab. PMID 10527672
- Tan J et al. (1995) The human UDP-N-acetylglucosamine: alpha-6-D-mannoside-beta-1,2- N-acetylglucosaminyltransferase II gene (MGAT2). Cloning of genomic DNA, localization to chromosome 14q21, expression in insect cells and purification of the recombinant protein. Eur J Biochem. PMID 7635144
- Buczkowska A et al. (2015) Genetic defects in dolichol metabolism. J Inherit Metab Dis. PMID 25270028
- Dick HM et al. (1970) Pitfalls in early diagnosis of oral epidermoid carcinoma. J Can Dent Assoc (Tor). PMID 5288798
- Uemura M et al. (2008) Novel 5 alpha-steroid reductase (SRD5A3, type-3) is overexpressed in hormone-refractory prostate cancer. Cancer Sci. PMID 17986282
- Chantret I et al. (2003) A deficiency in dolichyl-P-glucose:Glc1Man9GlcNAc2-PP-dolichyl alpha3-glucosyltransferase defines a new subtype of congenital disorders of glycosylation. J Biol Chem. PMID 12480927
- Schachter H et al. (1983) Glycosyltransferases involved in elongation of N-glycosidically linked oligosaccharides of the complex or N-acetyllactosamine type. Methods Enzymol. PMID 6366476
- Kadirvelraj R et al. (2018) HumanN-acetylglucosaminyltransferase II substrate recognition uses a modular architecture that includes a convergent exosite. Proc Natl Acad Sci U S A. PMID 29666272
- Rodríguez Cruz PM et al. (2018) The Neuromuscular Junction and Wide Heterogeneity of Congenital Myasthenic Syndromes. Int J Mol Sci. PMID 29874875
- Kelleher DJ et al. (2003) Oligosaccharyltransferase isoforms that contain different catalytic STT3 subunits have distinct enzymatic properties. Mol Cell. PMID 12887896
- Thiel C et al. . PMID 12684507
- Kranz C et al. (2001) A mutation in the human MPDU1 gene causes congenital disorder of glycosylation type If (CDG-If). J Clin Invest. PMID 11733556
- Kranz C et al. (2007) A defect in dolichol phosphate biosynthesis causes a new inherited disorder with death in early infancy. Am J Hum Genet. PMID 17273964
- Garshasbi M et al. (2008) A defect in the TUSC3 gene is associated with autosomal recessive mental retardation. Am J Hum Genet. PMID 18452889
- Molinari F et al. (2008) Oligosaccharyltransferase-subunit mutations in nonsyndromic mental retardation. Am J Hum Genet. PMID 18455129
- Watanabe R et al. (2000) Initial enzyme for glycosylphosphatidylinositol biosynthesis requires PIG-P and is regulated by DPM2. EMBO J. PMID 10944123
- Schwarz M et al. (2004) Deficiency of GDP-Man:GlcNAc2-PP-dolichol mannosyltransferase causes congenital disorder of glycosylation type Ik. Am J Hum Genet. PMID 14973778
- Mohorko E et al. (2014) Structural basis of substrate specificity of human oligosaccharyl transferase subunit N33/Tusc3 and its role in regulating protein N-glycosylation. Structure. PMID 24685145
- Piton A et al. (2013) XLID-causing mutations and associated genes challenged in light of data from large-scale human exome sequencing. Am J Hum Genet. PMID 23871722
- Frank CG et al. (2005) ALG9 mannosyltransferase is involved in two different steps of lipid-linked oligosaccharide biosynthesis. Glycobiology. PMID 15987956
- Kranz C et al. . PMID 14973782
- O'Reilly MK et al. (2006) In vitro evidence for the dual function of Alg2 and Alg11: essential mannosyltransferases in N-linked glycoprotein biosynthesis. Biochemistry. PMID 16878994
- Tan J et al. (1996) Mutations in the MGAT2 gene controlling complex N-glycan synthesis cause carbohydrate-deficient glycoprotein syndrome type II, an autosomal recessive disease with defective brain development. Am J Hum Genet. PMID 8808595
- Miller BS et al. (2011) Pubertal development in ALG6 deficiency (congenital disorder of glycosylation type Ic). Mol Genet Metab. PMID 21334936
- Körner C et al. (1999) Carbohydrate deficient glycoprotein syndrome type IV: deficiency of dolichyl-P-Man:Man(5)GlcNAc(2)-PP-dolichyl mannosyltransferase. EMBO J. PMID 10581255
- Sagami H et al. (2018) The history and recent advances in research of polyprenol and its derivatives. Biosci Biotechnol Biochem. PMID 29297247
- Weinstein M et al. (2005) CDG-IL: an infant with a novel mutation in the ALG9 gene and additional phenotypic features. Am J Med Genet A. PMID 15945070
- Cantagrel V et al. (2010) SRD5A3 is required for converting polyprenol to dolichol and is mutated in a congenital glycosylation disorder. Cell. PMID 20637498
- Quelhas D et al. (2007) Congenital disorder of glycosylation type Ia: searching for the origin of common mutations in PMM2. Ann Hum Genet. PMID 17166182
- Würde AE et al. (2012) Congenital disorder of glycosylation type Ij (CDG-Ij, DPAGT1-CDG): extending the clinical and molecular spectrum of a rare disease. Mol Genet Metab. PMID 22304930
- Lefeber DJ et al. (2009) Deficiency of Dol-P-Man synthase subunit DPM3 bridges the congenital disorders of glycosylation with the dystroglycanopathies. Am J Hum Genet. PMID 19576565
- Stagljar I et al. (1994) New phenotype of mutations deficient in glucosylation of the lipid-linked oligosaccharide: cloning of the ALG8 locus. Proc Natl Acad Sci U S A. PMID 8016100
- Matthijs G et al. (2000) Mutations in PMM2 that cause congenital disorders of glycosylation, type Ia (CDG-Ia). Hum Mutat. PMID 11058895
- Rush ET et al. (2017) Dolichol kinase deficiency (DOLK-CDG): Two new cases and expansion of phenotype. Am J Med Genet A. PMID 28816422
- Grubenmann CE et al. (2002) ALG12 mannosyltransferase defect in congenital disorder of glycosylation type lg. Hum Mol Genet. PMID 12217961
- Frank CG et al. . PMID 15148656
- Yoo J et al. (2018) GlcNAc-1-P-transferase-tunicamycin complex structure reveals basis for inhibition of N-glycosylation. Nat Struct Mol Biol. PMID 29459785
- Parentini I et al. (2005) Accumulation of dolichol in older tissues satisfies the proposed criteria to be qualified a biomarker of aging. J Gerontol A Biol Sci Med Sci. PMID 15741281